pyridoxal 5'-phosphate biosynthesis I

Organism: Ruegeria pomeroyi DSS-3
Source: RPOM246200Cyc 24.0 (computationally predicted pathway/genome database)

Steps:
1. D-erythrose 4-phosphate + NAD+ + H2O => 4-phospho-D-erythronate + NADH + 2 H+ (EC 1.2.1.72; ERYTH4PDEHYDROG-RXN)
   enzyme: D-erythrose-4-phosphate dehydrogenase, encoded by SPO_RS03540; evidence: computational, PMID 15189570
2. 4-phospho-D-erythronate + NAD+ => H+ + (3R)-3-hydroxy-2-oxo-4 phosphooxybutanoate + NADH (EC 1.1.1.290; ERYTHRON4PDEHYDROG-RXN)
   enzyme: erythronate-4-phosphate dehydrogenase, encoded by SPO_RS16995; evidence: computational, PMID 15189570
3. (3R)-3-hydroxy-2-oxo-4 phosphooxybutanoate + L-glutamate => 4-phosphooxy-L-threonine + 2-oxoglutarate (EC 2.6.1.52; PSERTRANSAMPYR-RXN)
   enzyme: phosphoserine aminotransferase, encoded by SPO_RS16990
4. 4-phosphooxy-L-threonine + NAD+ <=> (2S)-2-amino-3-oxo-4-phosphonooxybutanoate + NADH + H+ (EC 1.1.1.262; 1.1.1.262-RXN)
   enzyme: 4-hydroxythreonine-4-phosphate dehydrogenase, encoded by SPO_RS12480, SPO_RS21065
5. (2S)-2-amino-3-oxo-4-phosphonooxybutanoate + H+ => 3-amino-1-hydroxyacetone 1-phosphate + CO2 (RXN-8447; spontaneous)
   part of the overall reaction 4-phosphooxy-L-threonine + NAD+ => 3-amino-1-hydroxyacetone 1-phosphate + CO2 + NADH
   enzyme: 4-hydroxythreonine-4-phosphate dehydrogenase, encoded by SPO_RS21065, SPO_RS12480
6. H+ + pyruvate + D-glyceraldehyde 3-phosphate => 1-deoxy-D-xylulose 5-phosphate + CO2 (EC 2.2.1.7; DXS-RXN)
   enzyme: 1-deoxy-D-xylulose-5-phosphate synthase, encoded by SPO_RS01260
7. 1-deoxy-D-xylulose 5-phosphate + 3-amino-1-hydroxyacetone 1-phosphate => H+ + pyridoxine 5'-phosphate + phosphate + 2 H2O (EC 2.6.99.2; PDXJ-RXN)
   enzyme: pyridoxine 5'-phosphate synthase, encoded by SPO_RS16215
   follows step 5
8. dioxygen + pyridoxine 5'-phosphate => hydrogen peroxide + pyridoxal 5'-phosphate (EC 1.4.3.5; PNPOXI-RXN)
   enzyme: pyridoxamine 5''-phosphate oxidase, encoded by SPO_RS10855
   enzyme: pyridoxamine 5'-phosphate oxidase, encoded by SPO_RS18215, SPO_RS21960, SPO_RS02345

Genes (11): SPO_RS03540, SPO_RS16995, SPO_RS16990, SPO_RS12480, SPO_RS21065, SPO_RS01260, SPO_RS16215, SPO_RS10855, SPO_RS18215, SPO_RS21960, SPO_RS02345

Identifier: PYRIDOXSYN-PWY
Synonyms: vitamin B6 biosynthesis
Pathway class: Vitamin B6 Biosynthesis
Evidence: computational
